EMBL GEMs Occidentia massiliensis Os18: Exchange and demand reactions
Organism: Occidentia massiliensis Os18
99 reactions.

Boundary reactions, extracellular space, both ways: H2O; H+; 2-Oxobutanoate; L-Leucine; L-alanine-D-glutamate-meso-2,6-diaminoheptanedioate; 3-Phospho-D-glycerate; Chloride; 6-Phospho-D-gluconate; L-Arabinose; Acetoacetate; Acetaldehyde; Acetate; N-Acetylneuraminate; Phosphate; Riboflavin; Ammonium; Adenine; Agmatine; 2-Oxoglutarate; L-Malate; D-Alanine; L-Serine; L-Threonine; L-Arginine; AMP; N-Acetyl-D-glucosamine(anhydrous)N-Acetylmuramic acid; D Arabinose; L-Lysine; L-Aspartate; Potassium; L-Proline; Benzoate; Calcium; Chorismate; Citrate; Magnesium; Mn2+; Co2+; Zinc; Succinate; CMP; CO2; Coenzyme A; Cu2+; O2; L-Cystathionine; Fe2+; Enterochelin; Fe-enterobactin; Folate; Fumarate; D-Glucose 1-phosphate; Sn-Glycero-3-phosphoethanolamine; Glycerophosphoglycerol; Reduced glutathione; D-Glucuronate; Glycerol 3-phosphate; Glycine betaine; Glycerol; GMP; Hydrogen sulfide; L-Histidine; 4-Hydroxyphenylacetate; Indole 3 acetaldehyde; L-Isoleucine; KDO(2)-lipid IV(A); KDO(2)-lipid (A); Two linked disacharide pentapeptide murein units (uncrosslinked, middle of chain); Two disacharide linked murein units, pentapeptide crosslinked tetrapeptide (A2pm->D-ala) (middle of chain); Three disacharide linked murein units (pentapeptide crosslinked tetrapeptide (A2pm->D-ala) tetrapeptide corsslinked tetrapeptide (A2pm->D-ala)) (middle of chain); Two disacharide linked murein units, tetrapeptide corsslinked tetrapeptide (A2pm->D-ala) (middle of chain); Three disacharide linked murein units (tetrapeptide crosslinked tetrapeptide (A2pm->D-ala) & tetrapeptide corsslinked tetrapeptide (A2pm->D-ala)) (middle of chain); Two linked disacharide pentapeptide and tetrapeptide murein units (uncrosslinked, middle of chain); Two linked disacharide tetrapeptide murein units (uncrosslinked, middle of chain); Two linked disacharide tetrapeptide and tripeptide murein units (uncrosslinked, middle of chain); Two linked disacharide pentapeptide and tripeptide murein units (uncrosslinked, middle of chain); L-Methionine Sulfoxide; Undecaprenyl-diphospho-N-acetylmuramoyl-(N-acetylglucosamine)-L-ala-D-glu-meso-2,6-diaminopimeloyl-D-ala-D-ala; NMN; Nitrate; Undecaprenyl diphosphate galactose-rhamnose-mannose-abequose-acetyl; (R)-Pantothenate; Pyridoxamine; L-Tyrosine; L-Valine; Ribitol; D-Ribose; Salmochelin-S4-Fe-III; Salmochelin-S4; Sulfur; Thiamin; Tetradecenoate (n-C14:1); Xanthine; Xanthosine; D-Xylose.
Boundary reactions, cytosol, leaves the system: 2-Octaprenyl-6-hydroxyphenol; 5'-deoxyribose; Heme O; Lipoate (protein bound).